IMP biosynthesis via salvage pathway in Agrobacterium oryzihabitans

Class: Purine metabolism. Proteins placed by automatic annotation (unreviewed entries).

Sub-pathway: IMP from hypoxanthine
Step 1 of 1: hypoxanthine phosphoribosyltransferase (EC 2.4.2.8). Genes: hpt (G3A56_19800, A0A7L5BMW6)
  GMP + diphosphate = guanine + 5-phospho-alpha-D-ribose 1-diphosphate [RHEA:25424]
  IMP + diphosphate = hypoxanthine + 5-phospho-alpha-D-ribose 1-diphosphate [RHEA:17973]
